Glyoxylate cycle in Gossypium anomalum

Class: Carbohydrate metabolism. Proteins placed by automatic annotation (unreviewed entries).

Sub-pathway: (S)-malate from isocitrate
Step 2 of 2: malate synthase (EC 2.3.3.9). Genes: CXB51_018516 (A0A8J5YEZ4)
  glyoxylate + acetyl-CoA + H2O = (S)-malate + CoA + H(+) [RHEA:18181]

Not placed at a step:
Other members. Genes: CXB51_005223 (A0A8J5ZW44), CXB51_021389 (A0A8J6CUT4)
